Organism: Utricularia gibba
Source: MapMan bin assignment (PLAZA 5.0)

Genes assigned to this bin (2):
- unitig_46.g18037
- unitig_899.g14475

MapMan bin: Nutrient uptake > metal homeostasis > iron > long-distance iron transport > metal chelator nicotianamine transporter (TCR)
Identifier: 25.4.2.5.3
Parent bin: Nutrient uptake > metal homeostasis > iron > long-distance iron transport
